# Zfp764l1
Organism: Mus musculus (translated from human by orthology)
Evidence: text mining, prediction, high-throughput screens or automatic expansion of pathway diagrams; not curated as such by hand
Identifier: E9PZQ8

Text-mined or predicted regulation:
Transcription factors without a cited paper, each regulates transcription of Zfp764l1: Cebpa, Ctcf, E2f1, E2f4, Egr1, Esr1, Ets1, Fos, Hnf4a, Mitf, Spi1, Tfap2c [PAZAR, DoRothEA confidence D]; Gtf2b, Yy1 [ENCODE-proximal]